Glycolysis in Nocardia speluncae

Class: Carbohydrate degradation. Proteins placed by automatic annotation (unreviewed entries).

Sub-pathway: D-glyceraldehyde 3-phosphate and glycerone phosphate from D-glucose
Step 2 of 4: glucose-6-phosphate isomerase (EC 5.3.1.9). Genes: pgi (HGA13_15390, A0A846XGF7)
  alpha-D-glucose 6-phosphate = beta-D-fructose 6-phosphate [RHEA:11816]
Step 3 of 4: 6-phosphofructokinase (EC 2.7.1.11). Genes: pfkA (HGA13_20185, A0A846XL67)
  beta-D-fructose 6-phosphate + ATP = beta-D-fructose 1,6-bisphosphate + ADP + H(+) [RHEA:16109]
Step 4 of 4: fructose-bisphosphate aldolase (EC 4.1.2.13). Genes: fbaA (HGA13_31600, A0A846XMM0)
  beta-D-fructose 1,6-bisphosphate = D-glyceraldehyde 3-phosphate + dihydroxyacetone phosphate [RHEA:14729]

Sub-pathway: D-glyceraldehyde 3-phosphate from glycerone phosphate
Step 1 of 1: triose-phosphate isomerase (EC 5.3.1.1). Genes: tpiA (HGA13_06090, A0A846XBZ2)
  D-glyceraldehyde 3-phosphate = dihydroxyacetone phosphate [RHEA:18585]

Sub-pathway: pyruvate from D-glyceraldehyde 3-phosphate
Step 2 of 5: phosphoglycerate kinase (EC 2.7.2.3). Genes: pgk (HGA13_06095, A0A846XD20)
  (2R)-3-phosphoglycerate + ATP = (2R)-3-phospho-glyceroyl phosphate + ADP [RHEA:14801]
Step 3 of 5: phosphoglycerate mutase (2,3-diphosphoglycerate-dependent) (EC 5.4.2.11); phosphoglycerate mutase (2,3-diphosphoglycerate-independent) (EC 5.4.2.12). Genes: gpmA (HGA13_30550, A0A846XV37)
  (2R)-2-phosphoglycerate = (2R)-3-phosphoglycerate [RHEA:15901]
Step 4 of 5: phosphopyruvate hydratase (EC 4.2.1.11). Genes: eno (HGA13_29085, A0A846XRG3)
  (2R)-2-phosphoglycerate = phosphoenolpyruvate + H2O [RHEA:10164]
Step 5 of 5: pyruvate kinase (EC 2.7.1.40). Genes: pyk (HGA13_26120, A0A846XJW3)
  pyruvate + ATP = phosphoenolpyruvate + ADP + H(+) [RHEA:18157]
